One subsystem of KBase model GCF_000144915.1, a genome-scale metabolic model of Acidilobus saccharovorans 345-15: 11 reactions and 4 genes.
The model file names no subsystems; reactions are grouped by the subsystem or pathway that their identifiers have in BiGG, VMH, KEGG or MetaCyc, so a group may be only a fragment of its pathway.

1. (R)-Pantoate:NADP+ 2-oxidoreductase, EC 1.1.1.169
   NADP + Pantoate <=> NADPH + H+ + 2-Dehydropantoate  (cytosol)
   Genes: ASAC_RS06915
   KEGG R02472

2. 5,10-Methylenetetrahydrofolate:3-methyl-2-oxobutanoate hydroxymethyltransferase, EC 2.1.2.11
   H2O + 3-Methyl-2-oxobutanoate + 5-10-Methylenetetrahydrofolate <=> Tetrahydrofolate + 2-Dehydropantoate  (cytosol)
   Genes: panB
   KEGG R01226

3. 2,3-Dihydroxy-3-methylbutanoate:NADP+ oxidoreductase (isomerizing), EC 1.1.1.86
   NADPH + H+ + ALCTT <=> NADP + 2,3-Dihydroxy-isovalerate  (cytosol)
   Genes: ASAC_RS06915
   KEGG R03051

4. 2,3-Dihydroxy-3-methylbutanoate hydro-lyase, EC 4.2.1.9
   2,3-Dihydroxy-isovalerate => H2O + 3-Methyl-2-oxobutanoate  (cytosol)
   KEGG R01209

5. ATP:pantothenate 4'-phosphotransferase, EC 2.7.1.33
   ATP + PAN => ADP + H+ + 4-phosphopantothenate  (cytosol)
   KEGG R03018

6. (R)-4'-Phosphopantothenate:L-cysteine ligase, EC 6.3.2.5
   CTP + L-Cysteine + 4-phosphopantothenate => PPi + CMP + 2 H+ + (R)-4'-Phosphopantothenoyl-L-cysteine  (cytosol)
   Genes: coaBC
   KEGG R04231

7. N-[(R)-4'-Phosphopantothenoyl]-L-cysteine carboxy-lyase, EC 4.1.1.36
   H+ + (R)-4'-Phosphopantothenoyl-L-cysteine => CO2 + Phosphopantetheine  (cytosol)
   Genes: coaBC
   KEGG R03269

8. ATP:pantetheine-4'-phosphate adenylyltransferase, EC 2.7.7.3
   ATP + Phosphopantetheine => PPi + Dephospho-CoA  (cytosol)
   KEGG R03035

9. ATP:dephospho-CoA 3'-phosphotransferase, EC 2.7.1.24
   ATP + Dephospho-CoA => ADP + CoA + H+  (cytosol)
   Genes: ASAC_RS00975
   KEGG R00130

10. [Acyl-carrier-protein] 4'-pantetheine-phosphohydrolase, EC 3.1.4.14
   2 H+ + Phosphopantetheine + apo-ACP => H2O + ACP  (cytosol)
   KEGG R01623

11. (R)-4'-Phosphopantothenate:L-cysteine ligase, EC 6.3.2.5, 6.3.2.51
   ATP + L-Cysteine + 4-phosphopantothenate => PPi + AMP + 2 H+ + (R)-4'-Phosphopantothenoyl-L-cysteine  (cytosol)
   Genes: coaBC
   KEGG R04230

Genes: coaBC, ASAC_RS00975, ASAC_RS06915, panB

Subsystem: Pantothenate and CoA biosynthesis